FoF1-type ATP synthase in Phoenicibacter congonensis Marseille-P3241

Genome GCF_900169485.1 (Actinomycetota); 8 of 12 orthologous groups present.

- AtpA, FoF1-type ATP synthase, alpha subunit (COG0056; EC 7.1.2.2): B5449_RS03750 (WP_079535829.1, 521 aa)
- AtpD, FoF1-type ATP synthase, beta subunit (COG0055; EC 7.1.2.2): B5449_RS03760 (WP_079535831.1, 479 aa)
- AtpG, FoF1-type ATP synthase, gamma subunit (COG0224; EC 7.1.2.2): B5449_RS03755 (WP_079535830.1, 319 aa)
- AtpH, FoF1-type ATP synthase, delta subunit (COG0712; EC 7.1.2.2): B5449_RS03745 (WP_079535828.1, 186 aa)
- AtpC, FoF1-type ATP synthase, epsilon subunit (COG0355; EC 7.1.2.2): B5449_RS03765 (WP_079535832.1, 151 aa)
- AtpB, FoF1-type ATP synthase, membrane subunit a (COG0356; EC 7.1.2.2): B5449_RS03730 (WP_079535825.1, 261 aa)
- AtpF, FoF1-type ATP synthase, membrane subunit b or b' (COG0711; EC 7.1.2.2): B5449_RS03740 (WP_079535827.1, 214 aa)
- AtpE, FoF1-type ATP synthase, membrane subunit c/Archaeal/vacuolar-type H+-ATPase, subunit K (COG0636; EC 7.1.2.2): B5449_RS03735 (WP_079535826.1, 72 aa)
Not found in this genome: AtpI (COG3312), AtpZ (COG5336), Atp1 (COG5756), AtpR (COG5757)
